Pathway: Pinene, camphor and geraniol degradation - Moraxella bovoculi
KEGG pathway mbl00907
Organism: Moraxella bovoculi (Prokaryotes > Bacteria > other Gammaproteobacteria > Moraxella)
Genes are placed on KEGG's reference pathway by orthology. The organism may not use every step.
Class: Metabolism > Metabolism of terpenoids and polyketides

Reactions:
- 3-Hydroxy-3-(4-methylpent-3-en-1-yl)glutaryl-CoA => 7-Methyl-3-oxo-6-octenoyl-CoA. 3-Hydroxy-3-(4-methylpent-3-en-1-yl)glutaryl-CoA <=> 7-Methyl-3-oxo-6-octenoyl-CoA + Acetate (R08090, EC 4.1.3.4). Catalysed by hydroxymethylglutaryl-CoA lyase: AAX09_09975.
- 7-Methyl-3-oxo-6-octenoyl-CoA => 5-Methylhex-4-enoyl-CoA. 7-Methyl-3-oxo-6-octenoyl-CoA + CoA <=> 5-Methylhex-4-enoyl-CoA + Acetyl-CoA (R08091, EC 2.3.1.16). Catalysed by acetyl-CoA acyltransferase: fadA (AAX09_00430).
- (2E)-5-Methylhexa-2,4-dienoyl-CoA => 3-Hydroxy-5-methylhex-4-enoyl-CoA. (2E)-5-Methylhexa-2,4-dienoyl-CoA + H2O <=> 3-Hydroxy-5-methylhex-4-enoyl-CoA (R08093, EC 4.2.1.17). Catalysed by 3-hydroxyacyl-CoA dehydrogenase / enoyl-CoA hydratase / 3-hydroxybutyryl-CoA epimerase / enoyl-CoA isomerase: fadB (AAX09_00425).
- 3-Hydroxy-5-methylhex-4-enoyl-CoA => 5-Methyl-3-oxo-4-hexenoyl-CoA. 3-Hydroxy-5-methylhex-4-enoyl-CoA + NAD+ <=> 5-Methyl-3-oxo-4-hexenoyl-CoA + NADH + H+ (R08094, EC 1.1.1.35). Catalysed by 3-hydroxyacyl-CoA dehydrogenase / enoyl-CoA hydratase / 3-hydroxybutyryl-CoA epimerase / enoyl-CoA isomerase: fadB.
- 5-Methyl-3-oxo-4-hexenoyl-CoA => 3-Methylcrotonyl-CoA. 5-Methyl-3-oxo-4-hexenoyl-CoA + CoA <=> 3-Methylcrotonyl-CoA + Acetyl-CoA (R08095, EC 2.3.1.16). Catalysed by acetyl-CoA acyltransferase: fadA.
- cis-2-Methyl-5-isopropylhexa-2,5-dienoyl-CoA => 3-Hydroxy-2,6-dimethyl-5-methylene-heptanoyl-CoA. cis-2-Methyl-5-isopropylhexa-2,5-dienoyl-CoA + H2O <=> 3-Hydroxy-2,6-dimethyl-5-methylene-heptanoyl-CoA (R06411, EC 4.2.1.17). Catalysed by 3-hydroxyacyl-CoA dehydrogenase / enoyl-CoA hydratase / 3-hydroxybutyryl-CoA epimerase / enoyl-CoA isomerase: fadB.
- trans-2-Methyl-5-isopropylhexa-2,5-dienoyl-CoA => 3-Hydroxy-2,6-dimethyl-5-methylene-heptanoyl-CoA. trans-2-Methyl-5-isopropylhexa-2,5-dienoyl-CoA + H2O <=> 3-Hydroxy-2,6-dimethyl-5-methylene-heptanoyl-CoA (R06412, EC 4.2.1.17). Catalysed by 3-hydroxyacyl-CoA dehydrogenase / enoyl-CoA hydratase / 3-hydroxybutyryl-CoA epimerase / enoyl-CoA isomerase: fadB.
